Lipopolysaccharide biosynthesis in Acinetobacter dispersus

Class: Bacterial outer membrane biogenesis. Proteins placed by automatic annotation (unreviewed entries).

Member: 3-deoxy-8-phosphooctulonate synthase (EC 2.5.1.55). Genes: kdsA (F904_01946, N9SB96)
  D-arabinose 5-phosphate + phosphoenolpyruvate + H2O = 3-deoxy-alpha-D-manno-2-octulosonate-8-phosphate + phosphate [RHEA:14053]
Member: Kdo2-lipid IVA acyltransferase (EC 2.3.1.241). Genes: lpxL (F904_03526, N9ML39), lpxL (F904_02049, N9MN26)
  an alpha-Kdo-(2->4)-alpha-Kdo-(2->6)-lipid IVA + a fatty acyl-[ACP] = an alpha-Kdo-(2->4)-alpha-Kdo-(2->6)-(acyl)-lipid IVA + holo-[ACP] [RHEA:69396]
